Gut microbiome atlas model msp_0548: Glycolysis / Gluconeogenesis
Organism: unclassified Lachnospiraceae (metagenomic species pangenome msp_0548)
16 reactions.
The model file names no subsystems; reactions are grouped by the subsystem or pathway that their identifiers have in BiGG, VMH, KEGG or MetaCyc, so a group may be only a fragment of its pathway.

- ATP + Oxaloacetate + H+ => ADP + CO2 + Phosphoenolpyruvate in the cytosol. ATP:oxaloacetate carboxy-lyase (transphosphorylating) (EC 4.1.1.49), no gene assigned.
- ADP + Phosphoenolpyruvate => ATP + Pyruvate in the cytosol. ATP:pyruvate O2-phosphotransferase (EC 2.7.1.40), no gene assigned.
- Pyruvate + TPP + H+ => CO2 + 2-Hydroxyethyl-ThPP in the cytosol. pyruvate:thiamin diphosphate acetaldehydetransferase (EC 1.2.4.1, 2.2.1.6, 4.1.1.1), no gene assigned.
- CoA + Pyruvate + 2 Oxidizedferredoxin => CO2 + Acetyl-CoA + 2 H+ + 2 Reducedferredoxin in the cytosol. pyruvate:ferredoxin 2-oxidoreductase (CoA-acetylating) (EC 1.2.7.1), no gene assigned.
- Acetyl-CoA + Dihydrolipoamide <=> CoA + S-Acetyldihydrolipoamide in the cytosol. acetyl-CoA:enzyme N6-(dihydrolipoyl)lysine S-acetyltransferase (EC 2.3.1.12), no gene assigned.
- 2-Phospho-D-glycerate <=> H2O + Phosphoenolpyruvate in the cytosol. 2-Phospho-D-glycerate hydro-lyase (EC 4.2.1.11), no gene assigned.
- NAD + Ethanol <=> NADH + H+ + Acetaldehyde in the cytosol. Ethanol:NAD+ oxidoreductase (EC 1.1.1.1, 1.1.1.71), no gene assigned.
- Glucose-1-phosphate <=> D-glucose-6-phosphate in the cytosol. alpha-D-Glucose 1-phosphate 1,6-phosphomutase (EC 5.4.2.2, 5.4.2.5), no gene assigned.
- D-glucose-6-phosphate <=> beta-D-Glucose 6-phosphate in the cytosol. alpha-D-Glucose 6-phosphate ketol-isomerase (EC 5.1.3.15, 5.3.1.9), no gene assigned.
- beta-D-Glucose 6-phosphate <=> D-fructose-6-phosphate in the cytosol. beta-D-Glucose 6-phosphate ketol-isomerase (EC 5.3.1.9), no gene assigned.
- Glyceraldehyde3-phosphate <=> Glycerone-phosphate in the cytosol. D-Glyceraldehyde-3-phosphate ketol-isomerase (EC 5.3.1.1), no gene assigned.
- NAD + Phosphate + Glyceraldehyde3-phosphate <=> NADH + 1,3-Bisphospho-D-glycerate in the cytosol. D-Glyceraldehyde-3-phosphate:NAD+ oxidoreductase(phosphorylating) (EC 1.2.1.12, 1.2.1.13, 1.2.1.59), no gene assigned.
- ADP + 1,3-Bisphospho-D-glycerate => ATP + H+ + 3-Phosphoglycerate in the cytosol. ATP:3-phospho-D-glycerate 1-phosphotransferase (EC 2.7.2.3), no gene assigned.
- 2-Phospho-D-glycerate <=> 3-Phosphoglycerate in the cytosol. 2-Phospho-D-glycerate 2,3-phosphomutase (EC 5.4.2.1, 5.4.2.4), no gene assigned.
- D-Glucose <=> beta-D-Glucose in the cytosol. alpha-D-Glucose 1-epimerase (EC 5.1.3.3), no gene assigned.
- ATP + beta-D-Glucose => ADP + beta-D-Glucose 6-phosphate in the cytosol. ATP:D-glucose 6-phosphotransferase (EC 2.7.1.1, 2.7.1.2), no gene assigned.